Lipid metabolism > lipid degradation > phospholipase activities > phospholipase D activities > phospholipase D (PLD-alpha)
Brassica napus, MapMan bin assignment (PLAZA 5.0)

Identifier: 5.7.2.4.1
Parent bin: Lipid metabolism > lipid degradation > phospholipase activities > phospholipase D activities

Genes assigned to this bin (12):
A01p38350, A02p39760, A05p18900, A05p33620, A06p36100, A08p02140, C01p48680, C02p59550, C03p90680, C05p50620, C06p14130, C07p42480
